Gluconeogenesis in Paenibacillus polymyxa SC2

Genome GCF_000164985.3 (Bacilli); 2 of 6 orthologous groups present.

- PpsA, Phosphoenolpyruvate synthase/pyruvate phosphate dikinase (COG0574; EC 2.7.9.1;EC 2.7.9.2): PPSC2_RS41525 (WP_013371306.1, 872 aa)
- SuhB, Archaeal fructose-1,6-bisphosphatase (COG0483; EC 3.1.3.11): PPSC2_RS32745 (WP_017428433.1, 288 aa)
Not found in this genome: PckA (COG1866), PckG (COG1274), Fbp (COG0158), FbpC (COG3855)
